CDP-diacylglycerol biosynthesis in Vagococcus lutrae LBD1

Class: Phospholipid metabolism. Proteins placed by automatic annotation (unreviewed entries).

Sub-pathway: CDP-diacylglycerol from sn-glycerol 3-phosphate
Step 3 of 3: phosphatidate cytidylyltransferase (EC 2.7.7.41). Genes: T233_01211 (V6Q2L2)
  a 1,2-diacyl-sn-glycero-3-phosphate + CTP + H(+) = a CDP-1,2-diacyl-sn-glycerol + diphosphate [RHEA:16229]
